L-lysine biosynthesis via DAP pathway in Fonsecaea nubica

Class: Amino-acid biosynthesis. Proteins placed by automatic annotation (unreviewed entries).

Sub-pathway: (S)-tetrahydrodipicolinate from L-aspartate
Step 2 of 4: aspartate-semialdehyde dehydrogenase (EC 1.2.1.11). Genes: AYO20_06549 (A0A178CXU9)
  L-aspartate 4-semialdehyde + phosphate + NADP(+) = 4-phospho-L-aspartate + NADPH + H(+) [RHEA:24284]
